Pathway: Sulfur metabolism - Myxococcus xanthus
KEGG pathway mxa00920
Organism: Myxococcus xanthus (Prokaryotes > Bacteria > Myxococcota > Myxococcus)
Derived from the reference map by orthology, which does not show that the pathway is active here.
Class: Metabolism > Energy metabolism

Sulfur is an essential element for life and the metabolism of organic sulfur compounds plays an important role in the global sulfur cycle. Sulfur occurs in various oxidation states ranging from +6 in sulfate to -2 in sulfide (H2S). Sulfate reduction can occur in both an energy consuming assimilatory pathway and an energy producing dissimilatory pathway. The assimilatory pathway, which is found in a wide range of organisms, produces reduced sulfur compounds for the biosynthesis of S-containing amino acids and does not lead to direct excretion of sulfide. In the dissimilatory pathway, which is restricted to obligatory anaerobic bacterial and archaeal lineages, sulfate (or sulfur) is the terminal electron acceptor of the respiratory chain producing large quantities of inorganic sulfide. Both pathways start from the activation of sulfate by reaction with ATP to form adenylyl sulfate (APS). In the assimilatory pathway APS is converted to 3'-phosphoadenylyl sulfate (PAPS) and then reduced to sulfite, and sulfite is further reduced to sulfide by the assimilatory sulfite reductase. In the dissimilatory pathway APS is directly reduced to sulfite, and sulfite is further reduced to sulfide by the dissimilatory sulfite reductase. The capacity for oxidation of sulfur is quite widespread among bacteria and archaea, comprising phototrophs and chemolithoautotrophs. The SOX (sulfur-oxidation) system is a well-known sulfur oxidation pathway and is found in both photosynthetic and non-photosynthetic sulfur-oxidizing bacteria. Green sulfur bacteria and purple sulfur bacteria carry out anoxygenic photosynthesis with reduced sulfur compounds such as sulfide and elemental sulfur, as well as thiosulfate (in some species with the SOX system), as the electron donor for photoautotrophic growth. In some chemolithoautotrophic sulfur oxidizers (such as Thiobacillus denitrificans), it has been suggested that dissimilatory sulfur reduction enzymes operate in the reverse direction, forming a sulfur oxidation pathway from sulfite to APS and then to sulfate.

Assimilatory sulfate reduction, sulfate => H2S (module M00176, complete in this genome):
1) Sulfate <=> Adenylyl sulfate. ATP + Sulfate <=> Diphosphate + Adenylyl sulfate (R00529, EC 2.7.7.4). Catalysed by sulfate adenylyltransferase subunit 1: cysN (MXAN_2336); sulfate adenylyltransferase subunit 2: cysD (MXAN_2337).
2) Adenylyl sulfate => 3'-Phosphoadenylyl sulfate. ATP + Adenylyl sulfate <=> ADP + 3'-Phosphoadenylyl sulfate (R00509, EC 2.7.1.25). Catalysed by adenylylsulfate kinase: MXAN_4064, cysC (MXAN_3487).
3) 3'-Phosphoadenylyl sulfate => Sulfite. Thioredoxin + 3'-Phosphoadenylyl sulfate <=> Thioredoxin disulfide + Sulfite + Adenosine 3',5'-bisphosphate (R02021, EC 1.8.4.8). Catalysed by phosphoadenosine phosphosulfate reductase: MXAN_2340.
4) Sulfite <=> Hydrogen sulfide. Hydrogen sulfide + 3 NADP+ + 3 H2O <=> Sulfite + 3 NADPH + 3 H+ (R00858, EC 1.8.1.2). Catalysed by sulfite reductase (NADPH) flavoprotein alpha-component: cysJ (MXAN_2335); sulfite reductase (NADPH) hemoprotein beta-component: cysI (MXAN_2334).

Cysteine biosynthesis, serine => cysteine (module M00021, complete in this genome):
1) L-Serine => O-Acetyl-L-serine. L-Serine + Acetyl-CoA <=> O-Acetyl-L-serine + CoA (R00586, EC 2.3.1.30). Catalysed by serine O-acetyltransferase: MXAN_1572, MXAN_3261, MXAN_7449.
2) O-Acetyl-L-serine + Hydrogen sulfide => L-Cysteine. O-Acetyl-L-serine + Hydrogen sulfide <=> L-Cysteine + Acetate (R00897, EC 2.5.1.47). Catalysed by cysteine synthase: cysK (MXAN_1571), MXAN_4171, MXAN_0992.

Further reactions:
* Thiosulfate => Sulfate. Thiosulfate + 5 H2O + 8 Ferricytochrome c <=> 2 Sulfate + 8 Ferrocytochrome c + 10 H+ (R10151). Catalysed by S-sulfosulfanyl-L-cysteine sulfohydrolase: MXAN_4313.
* 3'-Phosphoadenylyl sulfate => Adenylyl sulfate. 3'-Phosphoadenylyl sulfate + H2O <=> Adenylyl sulfate + Orthophosphate (R00508, EC 3.1.3.7). Catalysed by 3'(2'), 5'-bisphosphate nucleotidase: MXAN_2369.
* O-Succinyl-L-homoserine + Hydrogen sulfide => Succinate + L-Homocysteine. O-Succinyl-L-homoserine + Hydrogen sulfide <=> L-Homocysteine + Succinate (R01288, EC 2.5.1.48). Catalysed by cystathionine gamma-synthase: MXAN_0970, MXAN_1955.
* Hydrogen sulfide => Polysulfide. n Hydrogen sulfide + n Quinone <=> Polysulfide + n Hydroquinone (R10152, EC 1.8.5.4). Catalysed by sulfide:quinone oxidoreductase: MXAN_0181.
* L-Homoserine => O-Succinyl-L-homoserine. Succinyl-CoA + L-Homoserine <=> CoA + O-Succinyl-L-homoserine (R01777, EC 2.3.1.46). Catalysed by homoserine O-acetyltransferase/O-succinyltransferase: MXAN_5902.

Other genes on the map:
* MXAN_4821: sulfate ABC transporter, periplasmic sulfate-binding protein [K23163]
* cysT (MXAN_4820): sulfate ABC transporter, permease protein CysT [K02046]
* cysW (MXAN_4819): sulfate ABC transporter, permease protein CysW [K02047]
* cysA (MXAN_4818): sulfate ABC transporter, ATP-binding protein [K02045; EC 7.3.2.3]
* MXAN_0035: ABC transporter, substrate-binding protein, aliphatic sulfonates family [K15553]
* MXAN_0036: putative aliphatic sulfonates ABC transporter, permease protein [K15554]
* MXAN_0037: putative aliphatic sulfonates ABC transporter, ATP-binding protein [K15555; EC 7.6.2.14]

Modules complete in this genome:
* Cysteine biosynthesis, serine => cysteine (M00021)
* Assimilatory sulfate reduction, sulfate => H2S (M00176)
